GDP-alpha-D-mannose biosynthesis in Phytohabitans flavus

Class: Nucleotide-sugar biosynthesis. Proteins placed by automatic annotation (unreviewed entries).

Other members. Genes: Pflav_061740 (A0A6F8Y0Y9)
